Organism: Turicibacter H121, genome GCF_001543345.1 (Erysipelotrichia); 3 of 13 orthologous groups of one pathway present.

- CoaBC, Phosphopantothenoylcysteine synthetase (COG0452; EC 4.1.1.36;EC 6.3.2.5): AT726_RS07505 (WP_068759322.1, 403 aa)
- CoaD, Phosphopantetheine adenylyltransferase (COG0669; EC 2.7.7.3): AT726_RS01005 (WP_068758834.1, 165 aa)
- CoaE, Dephospho-CoA kinase (COG0237; EC 2.7.1.24): AT726_RS02660 (WP_068758946.1, 205 aa)
Not found in this genome: PanB (COG0413), PanE (COG1893), PanD (COG0853), GadA (COG0076), PanC (COG0414), aPPS (COG1701), CoaA (COG1072), PanK (COG5146), PoK (COG1829), CAB4 (COG1019)

Pathway or system: Pantothenate/CoA biosynthesis.
